Pathway: Cornified envelope formation - Solanum stenotomum
KEGG pathway sstn04382
Organism: Solanum stenotomum (Eukaryotes > Plants > Eudicots > Nightshade family)
Genes are placed on KEGG's reference pathway by orthology. The organism may not use every step.
Class: Organismal Systems > Development and regeneration

## Genes
* 125842326: long chain base biosynthesis protein 1-like [K00654; EC 2.3.1.50]
* 125844916: long chain base biosynthesis protein 1-like [K00654; EC 2.3.1.50]
* 125859134: long chain base biosynthesis protein 2a-like [K00654; EC 2.3.1.50]
* 125860935: long chain base biosynthesis protein 2b isoform X1 [K00654; EC 2.3.1.50]
* 125873118: long chain base biosynthesis protein 2a-like isoform X1 [K00654; EC 2.3.1.50]
* 125852660: serine/threonine-protein phosphatase 2A 65 kDa regulatory subunit A beta isoform-like [K03456]
* 125857676: serine/threonine-protein phosphatase 2A 65 kDa regulatory subunit A gamma isoform-like [K03456]
* 125866772: serine/threonine-protein phosphatase 2A 65 kDa regulatory subunit A beta isoform [K03456]
* 125873057: serine/threonine-protein phosphatase 2A 65 kDa regulatory subunit A beta isoform-like [K03456]
* 125860672: serine/threonine protein phosphatase 2A 55 kDa regulatory subunit B beta isoform-like isoform X1 [K04354]
* 125862488: serine/threonine protein phosphatase 2A 55 kDa regulatory subunit B beta isoform-like isoform X1 [K04354]
* 125872178: serine/threonine protein phosphatase 2A 55 kDa regulatory subunit B beta isoform-like [K04354]
* 125872979: serine/threonine protein phosphatase 2A 55 kDa regulatory subunit B beta isoform-like [K04354]
* 125847238: serine/threonine-protein phosphatase PP2A catalytic subunit-like [K04382; EC 3.1.3.16]
* 125856437: serine/threonine-protein phosphatase PP2A-2 catalytic subunit-like [K04382; EC 3.1.3.16]
* 125867489: serine/threonine-protein phosphatase PP2A-5 catalytic subunit [K04382; EC 3.1.3.16]
* 125867856: serine/threonine-protein phosphatase PP2A-2 catalytic subunit-like [K04382; EC 3.1.3.16]
* 125867857: serine/threonine-protein phosphatase PP2A-2 catalytic subunit-like [K04382; EC 3.1.3.16]
* 125873981: serine/threonine-protein phosphatase PP2A catalytic subunit [K04382; EC 3.1.3.16]
* 125874241: serine/threonine-protein phosphatase PP2A-2 catalytic subunit [K04382; EC 3.1.3.16]
* 125843875: 3-dehydrosphinganine reductase TSC10A-like [K04708; EC 1.1.1.102]
* 125874428: 3-dehydrosphinganine reductase TSC10A-like [K04708; EC 1.1.1.102]
* 125854881: serine/threonine protein phosphatase 2A regulatory subunit B''beta-like [K11583]
* 125867274: serine/threonine protein phosphatase 2A regulatory subunit B''beta-like isoform X1 [K11583]
* 125867457: probable serine/threonine-protein phosphatase 2A regulatory subunit B'' subunit TON2 [K11583]
* 125846563: serine/threonine protein phosphatase 2A 57 kDa regulatory subunit B' theta isoform-like [K11584]
* 125849294: serine/threonine protein phosphatase 2A 57 kDa regulatory subunit B' theta isoform-like [K11584]
* 125852495: serine/threonine protein phosphatase 2A 57 kDa regulatory subunit B' kappa isoform-like [K11584]
* 125861860: serine/threonine protein phosphatase 2A 57 kDa regulatory subunit B' kappa isoform-like [K11584]
* 125864807: serine/threonine protein phosphatase 2A 57 kDa regulatory subunit B' beta isoform-like [K11584]
* 125867245: serine/threonine protein phosphatase 2A 57 kDa regulatory subunit B' beta isoform-like [K11584]
* 125867707: serine/threonine protein phosphatase 2A 57 kDa regulatory subunit B' theta isoform-like [K11584]
* 125871143: serine/threonine protein phosphatase 2A 57 kDa regulatory subunit B' beta isoform-like [K11584]
* 125872800: serine/threonine protein phosphatase 2A 57 kDa regulatory subunit B' kappa isoform [K11584]
* 125876319: serine/threonine protein phosphatase 2A 59 kDa regulatory subunit B' gamma isoform [K11584]
* 125861032: uncharacterized protein LOC125861032 isoform X1 [K17108; EC 3.2.1.45]
* 125870379: uncharacterized protein LOC125870379 [K17108; EC 3.2.1.45]
* 125872895: uncharacterized protein LOC125872895 isoform X1 [K17108; EC 3.2.1.45]
